Galactose metabolism in Gracilibacillus orientalis CGMCC 1 4250
Subsystem of EMBL GEMs Gracilibacillus orientalis CGMCC 1 4250, a genome-scale metabolic model of Gracilibacillus orientalis CGMCC 1 4250. It holds 6 reactions and 4 genes.
The model file names no subsystems; reactions are grouped by the subsystem or pathway that their identifiers have in BiGG, VMH, KEGG or MetaCyc, so a group may be only a fragment of its pathway.

- H2O + Lactose-6-phosphate => D-Glucose + D-Galactose 6-phosphate in the cytosol. 6-phospho-beta-galactosidase, encoded by WP_091481502.1.
- D-Galactose 6-phosphate <=> D-Tagatose 6-phosphate in the cytosol. Galactose-6-phosphate isomerase, no gene assigned.
- Alpha-D-Galactose 1-phosphate + H+ + UTP <=> Diphosphate + UDPgalactose in the cytosol. Galactose 1 phosphate uridylyltransferase (EC 2.7.7.64), encoded by WP_091484690.1.
- H2O + Raffinose => D-Galactose + Sucrose in the cytosol. Raffinose galactohydrolase (EC 3.2.1.22), encoded by WP_091484655.1.
- H2O + Tryptophanyl-beta-D-glucuronide => D-Glucuronate + H+ + L-Tryptophan in the cytosol. Beta-glucuronidase (tryptophanyl), encoded by WP_091480788.1.
- L-Tryptophan + UDP-D-glucuronate <=> UDP + Tryptophanyl-beta-D-glucuronide in the cytosol. Glucuronosyltransferase (tryptophanyl), no gene assigned.

Genes: WP_091481502.1, WP_091484690.1, WP_091480788.1, WP_091484655.1